Organism: Chlorocebus sabaeus
Source: Rat Genome Database Pathway Ontology annotations
Evidence codes: ISO sequence orthology

Genes annotated directly (4):
- AGT (angiotensinogen): ISO PMID:11295571
- ENPEP (glutamyl aminopeptidase): ISO PMID:15638741; ISO PMID:16537183
- AGTR1 (angiotensin II receptor type 1): ISO PMID:11295571
- AGTR2 (angiotensin II receptor type 2): ISO PMID:11295571

Pathway: angiotensin III signaling pathway
Angiotensin III is derived from angiotensin II through the action of aminopeptidase A and in turn is cleaved by aminopeptidase N to generate angiotensin IV. Angiotensin III appears to function in a manner similar to angiotensin II. It plays a role in vasoconstriction and the control of arterial blood pressure. Angiotensin III may be the effective angiotensin peptide in the central nervous system.
Identifier: PW:0000457
Parent terms: is a angiotensin signaling pathway
Child terms with annotated genes: angiotensin III signaling pathway via AT1 receptor (1); angiotensin III signaling pathway via AT2 receptor (2)
